EMBL GEMs Treponema putidum OMZ 758: Exchange and demand reactions
Organism: Treponema putidum OMZ 758
117 reactions.

Boundary reactions, extracellular space, both ways: D-Glucose; H2O; Meso-2,6-Diaminoheptanedioate; H+; L-Leucine; L-alanine-D-glutamate-meso-2,6-diaminoheptanedioate; 4-Hydroxybenzoate; L-Alanine; Chloride; L-alanine-D-glutamate-meso-2,6-diaminoheptanedioate-D-alanine; 5-Methylthio-D-ribose; Dextrin; L Arabinitol; 4-Aminobutanoate; Acetaldehyde; Acetate; Choline; Phosphate; Riboflavin; Ammonium; Adenine; L-Malate; L-Asparagine; L-Cysteine; D-Alanine; L-Threonine; L-Arginine; Cys-Gly; Maltose; Maltotriose; N-Acetyl-D-glucosamine(anhydrous)N-Acetylmuramic acid; Fe3+; L-Lysine; Ornithine; L-Phenylalanine; Potassium; Methanol; Butyrate (n-C4:0); Benzoate; Calcium; Citrate; Magnesium; Mn2+; Co2+; Zinc; Formate; Cold adapted KDO(2)-lipid (A); Oxalate; CO2; Coenzyme A; Cu2+; O2; L-Glutamate; Decanoate (n-C10:0); 2-Dehydro-3-deoxy-D-gluconate; D-Galacturonate; Ethanolamine; Ethanol; H2; Fe2+; Enterochelin; Fe-enterobactin; Folate; D-Fructose; D-Glucose 1-phosphate; Alpha-D-Galactose 1-phosphate; D-Galactose; D-Galactarate; D-Glucosamine 6-phosphate; Reduced glutathione; D-Glucuronate; Glycine betaine; Glycerol; Oxidized glutathione; Hydrogen peroxide; Guanine; Hydrogen sulfide; L-Histidine; Hypoxanthine; Hexanoate (n-C6:0); Taurine; Indole 3 acetaldehyde; L-Isoleucine; Indole; Lactose; L-alanine-L-glutamate; L-Lactate; D-Mannose 6-phosphate; Melibiose; L methionine R oxide; NMN; Nitrite; Nitrate; Undecaprenyl diphosphate galactose-rhamnose-mannose-abequose-acetyl; Octanoate (n-C8:0); Phthiocerol dimycocerosate A (Mtb); Propionate (n-C3:0); L-Prolinylglycine; Pyruvate; Sulfate; Urate; L-Tyrosine; L-Valine; Raffinose; D-Ribose; Salmochelin-S4-Fe-III; Salmochelin-S4; D-Sorbitol; Sulfur; Thymine; Toluene; Trehalose; Uracil.

Boundary reactions, cytosol, leaves the system: 2-Octaprenyl-6-hydroxyphenol; 4-Hydroxy-benzyl alcohol; 5'-deoxyribose; Lipoate (protein bound).